# Protein export - Dalotia coriaria (greenhouse rove beetle)
KEGG pathway dcor03060
Organism: Dalotia coriaria (greenhouse rove beetle) (Eukaryotes > Animals > Insects > Coleoptera)
Projected from a reference pathway through KEGG orthologs, so not all of it need apply to this organism.
Only part of this genome's gene assignments is listed here.
Class: Genetic Information Processing > Folding, sorting and degradation

[Genes]
135793055: ATPase ASNA1 homolog [K01551; EC 7.3.2.7, 7.3.-.-]
Srp14 (135798622): signal recognition particle subunit SRP14 [K03104]
Srp54k (135794043): (RefSeq) signal recognition particle subunit SRP54 [K03106; EC 3.6.5.4]
Srp9 (135802307): signal recognition particle subunit SRP9 [K03109]
135792889: protein transport protein SEC61 subunit gamma and related proteins [K07342]
Sec61beta (135795383): protein transport protein SEC61 subunit beta [K09481]
Hsc70-3 (135790452): (RefSeq) endoplasmic reticulum chaperone BiP [K09490; EC 5.6.1.10]
Sec63 (135795424): translocation protein SEC63 [K09540]
Spase22-23 (135792474): signal peptidase complex subunit 3 [K12948; EC 3.4.-.-]
twr (135790362): (RefSeq) signal peptidase complex catalytic subunit SEC11A [K13280; EC 3.4.21.89]
135798113: ubiquitin-like protein 4 [K23388]
135794707: SRP-independent targeting protein 2 [K27164]
